# HOXB5
Organism: Homo sapiens
Evidence: text mining, prediction, high-throughput screens or automatic expansion of pathway diagrams; not curated as such by hand
Identifier: P09067
Protein name: Homeobox protein Hox-B5

Text-mined or predicted regulation:
- ARID4B (AT-rich interactive domain-containing protein 4B) represses transcription of HOXB5 [GEREDB; PMID 18728284]
- Transcription factors without a cited paper, each regulates transcription of HOXB5: CTBP2, CTCF, RAD21, SUZ12, TCF12 [ENCODE-proximal]; E2F4, EGR1, FOXP1, RARA [PAZAR, DoRothEA confidence D]